Organism: Euroglyphus maynei. Proteins placed by automatic annotation (unreviewed entries).

Sub-pathway: D-glucuronate from myo-inositol
Step 1 of 1: inositol oxygenase (EC 1.13.99.1). Genes: BLA29_004578 (A0A1Y3AR77)
  myo-inositol + O2 = D-glucuronate + H2O + H(+) [RHEA:23696]

Pathway: myo-inositol degradation into D-glucuronate (polyol metabolism) in Euroglyphus maynei.
